Biotin biosynthesis in Filifactor alocis ATCC 35896

Genome GCF_000163895.2 (Clostridia); 5 of 8 orthologous groups present.

- UbiE, Ubiquinone/menaquinone biosynthesis C-methylase UbiE/MenG (COG2226): HMPREF0389_RS02180 (WP_014262105.1, 185 aa), HMPREF0389_RS02985 (WP_014262252.1, 247 aa)
- BioA, Adenosylmethionine-8-amino-7-oxononanoate aminotransferase (COG0161; EC 2.6.1.62): HMPREF0389_RS03570 (WP_014262334.1, 449 aa)
- BioD, Dethiobiotin synthetase (COG0132; EC 6.3.3.3): HMPREF0389_RS03575 (WP_014262335.1, 225 aa)
- BioB, Biotin synthase (COG0502; EC 2.8.1.6): HMPREF0389_RS00310 (WP_014261742.1, 331 aa), HMPREF0389_RS06605 (WP_041251050.1, 322 aa)
- BirA2, Biotin-protein ligase (COG0340; EC 6.3.4.15): HMPREF0389_RS02465 (WP_041250763.1, 317 aa)
Not found in this genome: CypX (COG2124), BioW (COG1424), BioF (COG0156)
